Organism: Adhaeribacter arboris. Proteins placed by automatic annotation (unreviewed entries).

Sub-pathway: CO(2) and NH(3) from urea (urease route)
Step 1 of 1: urease (EC 3.5.1.5). Genes: ureA (AHMF7605_14215, A0A2T2YGC5), ureB (AHMF7605_14210, A0A2T2YGD9), ureC (AHMF7605_14205, A0A2T2YGE9)
  urea + 2 H2O + H(+) = hydrogencarbonate + 2 NH4(+) [RHEA:20557]

Pathway: urea degradation (nitrogen metabolism) in Adhaeribacter arboris.
